MapMan bin: RNA processing > organelle machinery > ribonuclease activities > exoribonuclease (RNase R)
Species: Capsicum annuum
Database: MapMan bin assignment (PLAZA 5.0)
Identifier: 16.11.1.2
Parent bin: RNA processing > organelle machinery > ribonuclease activities

Genes assigned to this bin (1):
- CAN.G499.3
